A KEGG organism pathway
Organism: Mycobacterium paraterrae (Prokaryotes > Bacteria > Actinomycetota > Mycobacterium)
Derived from the reference map by orthology, which does not show that the pathway is active here.

Reaction sequence 1
(1) Acetyl-CoA + Oxaloacetate <=> Citrate. Citrate + CoA <=> Acetyl-CoA + H2O + Oxaloacetate (R00351, EC 2.3.3.1). Catalysed by citrate synthase: MKK62_04265.
(2) Citrate <=> cis-Aconitate. Citrate <=> cis-Aconitate + H2O (R01325, EC 4.2.1.3). Catalysed by aconitate hydratase A / 2-methylisocitrate dehydratase: acnA (MKK62_13735).
(3) cis-Aconitate <=> Isocitrate. Isocitrate <=> cis-Aconitate + H2O (R01900, EC 4.2.1.3). Catalysed by aconitate hydratase A / 2-methylisocitrate dehydratase: acnA.
(4) Isocitrate => Glyoxylate. Isocitrate <=> Succinate + Glyoxylate (R00479, EC 4.1.3.1). Catalysed by isocitrate/methylisocitrate lyase: aceA (MKK62_17775), aceA (MKK62_21455).
(5) Acetyl-CoA + Glyoxylate <=> (S)-Malate. (S)-Malate + CoA <=> Acetyl-CoA + H2O + Glyoxylate (R00472, EC 2.3.3.9). Catalysed by malate synthase: MKK62_12260.
(6) (S)-Malate <=> Oxaloacetate. (S)-Malate + NAD+ <=> Oxaloacetate + NADH + H+ (R00342, EC 1.1.1.37). Catalysed by malate dehydrogenase: MKK62_06500.

Reaction sequence 2
(1) Propanoyl-CoA => (S)-Methylmalonyl-CoA. ATP + Propanoyl-CoA + HCO3- <=> ADP + Orthophosphate + (S)-Methylmalonyl-CoA (R01859, EC 6.4.1.3). Catalysed by acetyl-CoA/propionyl-CoA/long-chain acyl-CoA carboxylase, biotin carboxylase, biotin carboxyl carrier protein: MKK62_18805; acetyl-CoA/propionyl-CoA carboxylase carboxyl transferase subunit: MKK62_10050; propionyl-CoA/long-chain acyl-CoA carboxylase carboxyl transferase subunit: MKK62_18775; acyl-CoA carboxylase epsilon subunit: MKK62_18780.
(2) (S)-Methylmalonyl-CoA => (R)-Methylmalonyl-CoA. (R)-Methylmalonyl-CoA <=> (S)-Methylmalonyl-CoA (R02765, EC 5.1.99.1). Catalysed by methylmalonyl-CoA/ethylmalonyl-CoA epimerase: mce (MKK62_07390).
(3) (R)-Methylmalonyl-CoA <=> Succinyl-CoA (R00833, EC 5.4.99.2). Catalysed by methylmalonyl-CoA mutase: scpA (MKK62_13625), mutA (MKK62_13630); methylmalonyl-CoA mutase, C-terminal domain: MKK62_16605.

Further reactions
* Acetyl-CoA => Acetoacetyl-CoA. 2 Acetyl-CoA <=> CoA + Acetoacetyl-CoA (R00238, EC 2.3.1.9). Catalysed by acetyl-CoA C-acetyltransferase: MKK62_01565, MKK62_02665, MKK62_03080, MKK62_04090, MKK62_04350, MKK62_04620, MKK62_05565, MKK62_07395, MKK62_07575, MKK62_12365, MKK62_22965.
* (2S)-Ethylmalonyl-CoA <=> (2R)-Ethylmalonyl-CoA (R09979, EC 5.1.99.1). Catalysed by methylmalonyl-CoA/ethylmalonyl-CoA epimerase: mce.
* 2-Phosphoglycolate => Glycolate. 2-Phosphoglycolate + H2O <=> Glycolate + Orthophosphate (R01334, EC 3.1.3.18). Catalysed by phosphoglycolate phosphatase: MKK62_10170.
* Glycolate + Oxygen <=> Glyoxylate + Hydrogen peroxide (R00475, EC 1.1.3.15). Catalysed by glycolate dehydrogenase FAD-linked subunit: MKK62_07010, MKK62_20600.
* Hydrogen peroxide => Oxygen. 2 Hydrogen peroxide <=> Oxygen + 2 H2O (R00009, EC 1.11.1.6). Catalysed by catalase: MKK62_09870, MKK62_09965, MKK62_14400, MKK62_17575.
* Glycine => L-Serine. 5,10-Methylenetetrahydrofolate + Glycine + H2O <=> Tetrahydrofolate + L-Serine (R00945, EC 2.1.2.1). Catalysed by glycine hydroxymethyltransferase: MKK62_05670.
* Glycine => Ammonia. Glycine + Tetrahydrofolate + NAD+ <=> 5,10-Methylenetetrahydrofolate + Ammonia + CO2 + NADH + H+ (R01221, EC 1.4.1.27). Catalysed by glycine cleavage system P protein (glycine dehydrogenase): gcvP (MKK62_12245); dihydrolipoyl dehydrogenase: lpdA (MKK62_21480); glycine cleavage system T protein (aminomethyltransferase): gcvT (MKK62_10355); glycine cleavage system H protein: gcvH (MKK62_12220).
* Oxalate => Formate. Oxalate <=> Formate + CO2 (R00522, EC 4.1.1.2). Catalysed by oxalate decarboxylase: MKK62_15580, MKK62_15585.
* Formate <=> CO2. Formate + NAD+ <=> H+ + CO2 + NADH (R00519, EC 1.17.1.9). Catalysed by formate dehydrogenase major subunit: MKK62_24655; formate dehydrogenase iron-sulfur subunit: MKK62_24660.
* 2-Oxoglutarate + Glyoxylate => 2-Hydroxy-3-oxoadipate. 2-Hydroxy-3-oxoadipate + CO2 <=> 2-Oxoglutarate + Glyoxylate (R00474, EC 2.2.1.5). Catalysed by multifunctional 2-oxoglutarate metabolism enzyme: MKK62_06720.
* Glycolate => Glyoxylate. Glycolate + Acceptor <=> Glyoxylate + Reduced acceptor (R00476, EC 1.1.99.14). Catalysed by glycolate dehydrogenase FAD-linked subunit: MKK62_07010, MKK62_20600.
* L-Glutamate => L-Glutamine. ATP + L-Glutamate + Ammonia <=> ADP + Orthophosphate + L-Glutamine (R00253, EC 6.3.1.2). Catalysed by glutamine synthetase: MKK62_09905, MKK62_10245, glnA (MKK62_10295), MKK62_12510, MKK62_15915, glnA (MKK62_17855), glnT (MKK62_18165).
* D-Glycerate => 2-Phospho-D-glycerate. D-Glycerate + ATP <=> 2-Phospho-D-glycerate + ADP (R08572, EC 2.7.1.165). Catalysed by glycerate 2-kinase: MKK62_10385.
* Acetate => Acetyl-CoA. ATP + Acetate + CoA <=> AMP + Diphosphate + Acetyl-CoA (R00235, EC 6.2.1.1). Catalysed by acetyl-CoA synthetase: acs (MKK62_01880).

This pathway is Glyoxylate and dicarboxylate metabolism - Mycobacterium paraterrae.
KEGG pathway mpaa00630
Class: Metabolism > Carbohydrate metabolism

Modules complete in this genome
* Glyoxylate cycle (M00012)
* Propanoyl-CoA metabolism, propanoyl-CoA => succinyl-CoA (M00741)
* Glycine cleavage system (M00621)
